Molybdopterin biosynthesis in Rhizobium etli CFN 42

Class: Cofactor biosynthesis. Proteins placed by automatic annotation (unreviewed entries).

Member: molybdopterin synthase (EC 2.8.1.12). Genes: moaE (RHE_CH01476, Q2KA57)
  2 [molybdopterin-synthase sulfur-carrier protein]-C-terminal-Gly-aminoethanethioate + cyclic pyranopterin phosphate + H2O = molybdopterin + 2 [molybdopterin-synthase sulfur-carrier protein]-C-terminal Gly-Gly + 2 H(+) [RHEA:26333]
Member: molybdopterin molybdotransferase (EC 2.10.1.1). Genes: moeA (RHE_CH02177, Q2K877)
  adenylyl-molybdopterin + molybdate = Mo-molybdopterin + AMP + H(+) [RHEA:35047]
Member: cyclic pyranopterin monophosphate synthase (EC 4.6.1.17). Genes: moaC (RHE_CH02176, Q2K878)
  (8S)-3',8-cyclo-7,8-dihydroguanosine 5'-triphosphate = cyclic pyranopterin phosphate + diphosphate [RHEA:49580]
Other members. Genes: moaB (RHE_CH00872, Q2KBV3)
